# Lipid metabolism > glycerolipid biosynthesis > cardiolipin > cardiolipin deacylase

Organism: Oryza brachyantha
Source: MapMan bin assignment (PLAZA 5.0)

Genes assigned to this bin (1):
- OB09G23330

Identifier: 5.2.8.2
Parent bin: Lipid metabolism > glycerolipid biosynthesis > cardiolipin
